# Glycosaminoglycan biosynthesis - keratan sulfate - Nothobranchius furzeri (turquoise killifish)
KEGG pathway nfu00533
Organism: Nothobranchius furzeri (turquoise killifish) (Eukaryotes > Animals > Fishes > other Teleostei)
Projected from a reference pathway through KEGG orthologs, so not all of it need apply to this organism.
Class: Metabolism > Glycan biosynthesis and metabolism

[Genes]
  fut8b (107377715): alpha-(1,6)-fucosyltransferase isoform X1 [K00717; EC 2.4.1.68]
  b3gnt2b (107376053): N-acetyllactosaminide beta-1,3-N-acetylglucosaminyltransferase 2-like [K00741; EC 2.4.1.149]
  107381105: N-acetyllactosaminide beta-1,3-N-acetylglucosaminyltransferase 2-like [K00741; EC 2.4.1.149]
  b3gnt2a (107382280): N-acetyllactosaminide beta-1,3-N-acetylglucosaminyltransferase 2-like [K00741; EC 2.4.1.149]
  107396549: N-acetyllactosaminide beta-1,3-N-acetylglucosaminyltransferase 2-like [K00741; EC 2.4.1.149]
  107395861: CMP-N-acetylneuraminate-beta-galactosamide- alpha-2,3-sialyltransferase 1-like [K00780; EC 2.4.3.2, 2.4.3.4]
  st3gal3b (107397021): CMP-N-acetylneuraminate-beta-1,4-galactoside alpha-2,3-sialyltransferase [K00781; EC 2.4.3.6]
  chst1 (107381806): carbohydrate sulfotransferase 1 [K01022; EC 2.8.2.21]
  si:ch73-62b13.1 (107389055): carbohydrate sulfotransferase 1-like isoform X1 [K01022; EC 2.8.2.21]
  st3gal2 (107389147): CMP-N-acetylneuraminate-beta-galactosamide- alpha-2,3-sialyltransferase 2 [K03368; EC 2.4.3.2, 2.4.3.4]
  chst2b (107382791): carbohydrate 6-sulfotransferase 2 [K04745; EC 2.8.2.-]
  107373064: beta-1,4-galactosyltransferase 2-like [K07966; EC 2.4.1.22, 2.4.1.90, 2.4.1.38, 2.4.1.-]
  b4galt1l (107381099): beta-1,4-galactosyltransferase 1 [K07966; EC 2.4.1.22, 2.4.1.90, 2.4.1.38, 2.4.1.-]
  107382441: beta-1,4-galactosyltransferase 2-like [K07966; EC 2.4.1.22, 2.4.1.90, 2.4.1.38, 2.4.1.-]
  107382995: beta-1,4-galactosyltransferase 1-like [K07966; EC 2.4.1.22, 2.4.1.90, 2.4.1.38, 2.4.1.-]
  107395677: beta-1,4-galactosyltransferase 2-like [K07966; EC 2.4.1.22, 2.4.1.90, 2.4.1.38, 2.4.1.-]
  107396800: beta-1,4-galactosyltransferase 1-like isoform X1 [K07966; EC 2.4.1.22, 2.4.1.90, 2.4.1.38, 2.4.1.-]
  b4galt2 (107383812): beta-1,4-galactosyltransferase 2 [K07967; EC 2.4.1.22, 2.4.1.90, 2.4.1.38, 2.4.1.-]
  b4galt3 (107373848): beta-1,4-galactosyltransferase 3-like [K07968; EC 2.4.1.90, 2.4.1.38, 2.4.1.-]
  si:dkey-199f5.8 (107379065): beta-1,4-galactosyltransferase 3-like [K07968; EC 2.4.1.90, 2.4.1.38, 2.4.1.-]
  b4galt4 (107386424): beta-1,4-galactosyltransferase 4 [K07969; EC 2.4.1.90, 2.4.1.275, 2.4.1.-]
  b3gnt7l (107390646): beta-1,3-N-acetylglucosaminyltransferase 7 [K09664; EC 2.4.1.-]
  b3gnt7 (107392759): beta-1,3-N-acetylglucosaminyltransferase 7 [K09664; EC 2.4.1.-]
  107389281: carbohydrate sulfotransferase 5-like [K09671; EC 2.8.2.-]
